Organism: Cyanidioschyzon merolae
Source: MapMan bin assignment (Mercator4 X4, Ensembl Plants 39)

Genes assigned to this bin (2):
- CYME_CMG142C (similar to DNA-(apurinic or apyrimidinic site) lyase ARP)
- CYME_CML016C (probable DNA-(apurinic or apyrimidinic site) lyase)

MapMan bin: DNA damage response > DNA repair mechanisms > base excision repair (BER) > apurinic/apyrimidinic (AP) endonuclease activities > ARP AP-endonuclease
Identifier: 14.5.2.10.3
Parent bin: DNA damage response > DNA repair mechanisms > base excision repair (BER) > apurinic/apyrimidinic (AP) endonuclease activities
